Phospholipid metabolism in Blautia luti

Class: Lipid metabolism. Proteins placed by automatic annotation (unreviewed entries).

Member: acyl phosphate:glycerol-3-phosphate acyltransferase (EC 2.3.1.275). Genes: plsY (RSSSTS7063_01199, A0A564W6R3)
  an acyl phosphate + sn-glycerol 3-phosphate = a 1-acyl-sn-glycero-3-phosphate + phosphate [RHEA:34075]
Member: phosphate acyltransferase (EC 2.3.1.274). Genes: plsX (RSSSTS7063_01668, A0A564W9K8)
  a fatty acyl-[ACP] + phosphate = an acyl phosphate + holo-[ACP] [RHEA:42292]
